Organism: Acer truncatum
Source: MapMan bin assignment (PLAZA 5.0)

Component (1):
Atru.chr3.1506

Component (1):
Atru.chr2.2387

MapMan bin: Chromatin organisation > DNA methylation > RNA-independent DNA methylation > BRAT1-BRP1 anti-silencing regulator complex
Identifier: 12.5.2.6
Parent bin: Chromatin organisation > DNA methylation > RNA-independent DNA methylation
Child terms with annotated genes: Chromatin organisation > DNA methylation > RNA-independent DNA methylation > BRAT1-BRP1 anti-silencing regulator complex > component BRAT1 (1); Chromatin organisation > DNA methylation > RNA-independent DNA methylation > BRAT1-BRP1 anti-silencing regulator complex > component BRP1 (1)
